# Chromatin organisation > post-translational histone modification > histone acetylation > NuA4 histone acetyltransferase complex > module shared with NuA4/SWR1 complexes

Organism: Ananas comosus
Source: MapMan bin assignment (PLAZA 5.0)

Chromatin organisation > post-translational histone modification > histone acetylation > NuA4 histone acetyltransferase complex > module shared with NuA4/SWR1 complexes > component ARP4 (1):
- LOC109714422 (actin-related protein 4)

Chromatin organisation > post-translational histone modification > histone acetylation > NuA4 histone acetyltransferase complex > module shared with NuA4/SWR1 complexes > component YAF9 (1):
LOC109728793

Chromatin organisation > post-translational histone modification > histone acetylation > NuA4 histone acetyltransferase complex > module shared with NuA4/SWR1 complexes > recruitment factor component SWC4 (1):
- Aco005752

Identifier: 12.3.1.1.5
Parent bin: Chromatin organisation > post-translational histone modification > histone acetylation > NuA4 histone acetyltransferase complex
Child terms with annotated genes: Chromatin organisation > post-translational histone modification > histone acetylation > NuA4 histone acetyltransferase complex > module shared with NuA4/SWR1 complexes > component ARP4 (1); Chromatin organisation > post-translational histone modification > histone acetylation > NuA4 histone acetyltransferase complex > module shared with NuA4/SWR1 complexes > component YAF9 (1); Chromatin organisation > post-translational histone modification > histone acetylation > NuA4 histone acetyltransferase complex > module shared with NuA4/SWR1 complexes > recruitment factor component SWC4 (1)
